Pectin degradation in Ureibacillus sinduriensis BLB-1 = JCM 15800

Class: Glycan metabolism. Proteins placed by automatic annotation (unreviewed entries).

Sub-pathway: 2-dehydro-3-deoxy-D-gluconate from pectin
Step 4 of 5: 5-dehydro-4-deoxy-D-glucuronate isomerase (EC 5.3.1.17). Genes: kduI (CD33_13000, A0A0A3HS04)
  5-dehydro-4-deoxy-D-glucuronate = 3-deoxy-D-glycero-2,5-hexodiulosonate [RHEA:23896]
